Organism: Phaseolus vulgaris

Inferred computationally, by protein orthology, from the curated rice pathway; names of forms and residue numbers follow that pathway's proteins.

Steps (the source gives no order):

Reaction 1: D-ononitol+galactinol->D-galactosylononitol+myo-inositol
Equation: D-ononitol + galactinol -> D-galactosylononitol + myo-inositol
Compartment: cytosol
Where:
  galactinol = alpha-D-galactosyl-(1->3)-1D-myo-inositol

Reaction 2: D-pinitol+galactinol->galactopinitol A+myo-inositol
Equation: D-pinitol + galactinol -> galactopinitol A + myo-inositol
Compartment: cytosol
Catalyst: galactosyltransferase family, hexosyltransferase activity (EC 2.4.1)
Where:
  galactosyltransferase family = any of LOC137813308, Homologues of galactosyltransferase (LOC_OS02G35870.1), Homologues of galactosyltransferase family protein (LOC_OS08G03670.1)
  Homologues of galactosyltransferase (LOC_OS02G35870.1) = any of LOC137826557, LOC137822954
  Homologues of galactosyltransferase family protein (LOC_OS08G03670.1) = any of LOC137811589, LOC137832407

Participating genes (5): LOC137811589, LOC137813308, LOC137822954, LOC137826557, LOC137832407

Name of the pathway: Galactosylcyclitol biosynthesis
Plant Reactome R-PVU-1119341; GO: carbohydrate derivative biosynthetic process (GO:1901137)

Parent pathway: Secondary metabolism